Pathway: Fatty acid degradation - Pigmentiphaga sp. H8
KEGG pathway pig00071
Organism: Pigmentiphaga sp. H8 (Prokaryotes > Bacteria > Betaproteobacteria > Pigmentiphaga)
The steps and any description are KEGG's general ones. This genome's genes are matched to them by orthology.
Class: Metabolism > Lipid metabolism

## beta-Oxidation (module M00087, complete in this genome)
1. Palmitoyl-CoA => trans-Hexadec-2-enoyl-CoA. Palmitoyl-CoA + FAD <=> trans-Hexadec-2-enoyl-CoA + FADH2 (R01279, EC 1.3.8.7, 1.3.99.-). Catalysed by acyl-CoA dehydrogenase: EGT29_18070; acyl-CoA dehydrogenase: EGT29_07165.
2. trans-Hexadec-2-enoyl-CoA <=> (S)-3-Hydroxyhexadecanoyl-CoA. (S)-3-Hydroxyhexadecanoyl-CoA <=> trans-Hexadec-2-enoyl-CoA + H2O (R04738, EC 4.2.1.17). Catalysed by enoyl-CoA hydratase: EGT29_00410, EGT29_23505.
3. (S)-3-Hydroxyhexadecanoyl-CoA <=> 3-Oxopalmitoyl-CoA. (S)-3-Hydroxyhexadecanoyl-CoA + NAD+ <=> 3-Oxopalmitoyl-CoA + NADH + H+ (R04737, EC 1.1.1.35). Catalysed by 3-hydroxyacyl-CoA dehydrogenase: EGT29_04260, EGT29_10455, EGT29_25570.
4. 3-Oxopalmitoyl-CoA <=> Tetradecanoyl-CoA + Acetyl-CoA. Tetradecanoyl-CoA + Acetyl-CoA <=> CoA + 3-Oxopalmitoyl-CoA (R03991, EC 2.3.1.16). Catalysed by acetyl-CoA acyltransferase: EGT29_04265.
5. Tetradecanoyl-CoA => trans-Tetradec-2-enoyl-CoA. Tetradecanoyl-CoA + FAD <=> trans-Tetradec-2-enoyl-CoA + FADH2 (R03990, EC 1.3.8.7, 1.3.99.-). Catalysed by acyl-CoA dehydrogenase: EGT29_18070; acyl-CoA dehydrogenase: EGT29_07165.
6. trans-Tetradec-2-enoyl-CoA <=> (S)-3-Hydroxytetradecanoyl-CoA. (S)-3-Hydroxytetradecanoyl-CoA <=> trans-Tetradec-2-enoyl-CoA + H2O (R04740, EC 4.2.1.17). Catalysed by enoyl-CoA hydratase: EGT29_00410, EGT29_23505.
7. (S)-3-Hydroxytetradecanoyl-CoA <=> 3-Oxotetradecanoyl-CoA. (S)-3-Hydroxytetradecanoyl-CoA + NAD+ <=> 3-Oxotetradecanoyl-CoA + NADH (R04739, EC 1.1.1.35). Catalysed by 3-hydroxyacyl-CoA dehydrogenase: EGT29_04260, EGT29_10455, EGT29_25570.
8. 3-Oxotetradecanoyl-CoA <=> Lauroyl-CoA + Acetyl-CoA. Lauroyl-CoA + Acetyl-CoA <=> CoA + 3-Oxotetradecanoyl-CoA (R03858, EC 2.3.1.16). Catalysed by acetyl-CoA acyltransferase: EGT29_04265.
9. Lauroyl-CoA => 2-trans-Dodecenoyl-CoA. Lauroyl-CoA + FAD <=> 2-trans-Dodecenoyl-CoA + FADH2 (R03857, EC 1.3.8.7, 1.3.99.-). Catalysed by acyl-CoA dehydrogenase: EGT29_18070; acyl-CoA dehydrogenase: EGT29_07165.
10. 2-trans-Dodecenoyl-CoA <=> (S)-3-Hydroxydodecanoyl-CoA. (S)-3-Hydroxydodecanoyl-CoA <=> 2-trans-Dodecenoyl-CoA + H2O (R04170, EC 4.2.1.17). Catalysed by enoyl-CoA hydratase: EGT29_00410, EGT29_23505.
11. (S)-3-Hydroxydodecanoyl-CoA <=> 3-Oxododecanoyl-CoA. (S)-3-Hydroxydodecanoyl-CoA + NAD+ <=> 3-Oxododecanoyl-CoA + NADH + H+ (R04741, EC 1.1.1.35). Catalysed by 3-hydroxyacyl-CoA dehydrogenase: EGT29_04260, EGT29_10455, EGT29_25570.
12. 3-Oxododecanoyl-CoA <=> Decanoyl-CoA + Acetyl-CoA. Decanoyl-CoA + Acetyl-CoA <=> CoA + 3-Oxododecanoyl-CoA (R04742, EC 2.3.1.16). Catalysed by acetyl-CoA acyltransferase: EGT29_04265.
13. Decanoyl-CoA => trans-Dec-2-enoyl-CoA. Decanoyl-CoA + FAD <=> trans-Dec-2-enoyl-CoA + FADH2 (R04754, EC 1.3.8.7, 1.3.99.-). Catalysed by acyl-CoA dehydrogenase: EGT29_18070; acyl-CoA dehydrogenase: EGT29_07165.
14. trans-Dec-2-enoyl-CoA <=> (S)-Hydroxydecanoyl-CoA. (S)-Hydroxydecanoyl-CoA <=> trans-Dec-2-enoyl-CoA + H2O (R04744, EC 4.2.1.17). Catalysed by enoyl-CoA hydratase: EGT29_00410, EGT29_23505.
15. (S)-Hydroxydecanoyl-CoA <=> 3-Oxodecanoyl-CoA. (S)-Hydroxydecanoyl-CoA + NAD+ <=> 3-Oxodecanoyl-CoA + NADH + H+ (R04743, EC 1.1.1.35). Catalysed by 3-hydroxyacyl-CoA dehydrogenase: EGT29_04260, EGT29_10455, EGT29_25570.
16. 3-Oxodecanoyl-CoA <=> Octanoyl-CoA + Acetyl-CoA. Octanoyl-CoA + Acetyl-CoA <=> CoA + 3-Oxodecanoyl-CoA (R03778, EC 2.3.1.16). Catalysed by acetyl-CoA acyltransferase: EGT29_04265.
17. Octanoyl-CoA => trans-Oct-2-enoyl-CoA. Octanoyl-CoA + FAD <=> trans-Oct-2-enoyl-CoA + FADH2 (R03777, EC 1.3.8.7, 1.3.99.-). Catalysed by acyl-CoA dehydrogenase: EGT29_18070; acyl-CoA dehydrogenase: EGT29_07165.
18. trans-Oct-2-enoyl-CoA <=> (S)-3-Hydroxyoctanoyl-CoA. (S)-3-Hydroxyoctanoyl-CoA <=> trans-Oct-2-enoyl-CoA + H2O (R04746, EC 4.2.1.17). Catalysed by enoyl-CoA hydratase: EGT29_00410, EGT29_23505.
19. (S)-3-Hydroxyoctanoyl-CoA <=> 3-Oxooctanoyl-CoA. (S)-3-Hydroxyoctanoyl-CoA + NAD+ <=> 3-Oxooctanoyl-CoA + NADH + H+ (R04745, EC 1.1.1.35). Catalysed by 3-hydroxyacyl-CoA dehydrogenase: EGT29_04260, EGT29_10455, EGT29_25570.
20. 3-Oxooctanoyl-CoA <=> Hexanoyl-CoA + Acetyl-CoA. Hexanoyl-CoA + Acetyl-CoA <=> CoA + 3-Oxooctanoyl-CoA (R04747, EC 2.3.1.16). Catalysed by acetyl-CoA acyltransferase: EGT29_04265.
21. Hexanoyl-CoA => trans-Hex-2-enoyl-CoA. Hexanoyl-CoA + FAD <=> trans-Hex-2-enoyl-CoA + FADH2 (R04751, EC 1.3.8.7, 1.3.99.-). Catalysed by acyl-CoA dehydrogenase: EGT29_18070; acyl-CoA dehydrogenase: EGT29_07165.
22. trans-Hex-2-enoyl-CoA <=> (S)-Hydroxyhexanoyl-CoA. (S)-Hydroxyhexanoyl-CoA <=> trans-Hex-2-enoyl-CoA + H2O (R04749, EC 4.2.1.17). Catalysed by enoyl-CoA hydratase: EGT29_00410, EGT29_23505.
23. (S)-Hydroxyhexanoyl-CoA <=> 3-Oxohexanoyl-CoA. (S)-Hydroxyhexanoyl-CoA + NAD+ <=> 3-Oxohexanoyl-CoA + NADH + H+ (R04748, EC 1.1.1.35). Catalysed by 3-hydroxyacyl-CoA dehydrogenase: EGT29_04260, EGT29_10455, EGT29_25570.
24. 3-Oxohexanoyl-CoA <=> Butanoyl-CoA + Acetyl-CoA. Acetyl-CoA + Butanoyl-CoA <=> CoA + 3-Oxohexanoyl-CoA (R01177, EC 2.3.1.16, 2.3.1.9). Catalysed by acetyl-CoA C-acetyltransferase: EGT29_10460, EGT29_23410, EGT29_26200; acetyl-CoA acyltransferase: EGT29_04265.
25. Butanoyl-CoA => Crotonoyl-CoA. Butanoyl-CoA + FAD <=> FADH2 + Crotonoyl-CoA (R01175, EC 1.3.8.7, 1.3.99.-). Catalysed by acyl-CoA dehydrogenase: EGT29_18070; acyl-CoA dehydrogenase: EGT29_07165.
26. Crotonoyl-CoA <=> (S)-3-Hydroxybutanoyl-CoA. (S)-3-Hydroxybutanoyl-CoA <=> Crotonoyl-CoA + H2O (R03026, EC 4.2.1.17). Catalysed by enoyl-CoA hydratase: EGT29_00410, EGT29_23505.
27. (S)-3-Hydroxybutanoyl-CoA <=> Acetoacetyl-CoA. (S)-3-Hydroxybutanoyl-CoA + NAD+ <=> Acetoacetyl-CoA + NADH + H+ (R01975, EC 1.1.1.35). Catalysed by 3-hydroxyacyl-CoA dehydrogenase: EGT29_04260, EGT29_10455, EGT29_25570.
28. Acetoacetyl-CoA <=> Acetyl-CoA. 2 Acetyl-CoA <=> CoA + Acetoacetyl-CoA (R00238, EC 2.3.1.16, 2.3.1.9). Catalysed by acetyl-CoA C-acetyltransferase: EGT29_10460, EGT29_23410, EGT29_26200; acetyl-CoA acyltransferase: EGT29_04265.

## Further reactions
Hexadecanoic acid <=> Palmitoyl-CoA. ATP + Hexadecanoic acid + CoA <=> AMP + Palmitoyl-CoA + Diphosphate (R01280, EC 6.2.1.3). Catalysed by long-chain-fatty-acid---CoA ligase: EGT29_04455, EGT29_06505, EGT29_13065, EGT29_22550, EGT29_23935.
Glutaryl-CoA => Crotonoyl-CoA. Glutaryl-CoA + FAD <=> FADH2 + Crotonoyl-CoA + CO2 (R02487, EC 1.3.8.6). Catalysed by glutaryl-CoA dehydrogenase: EGT29_19670.
Primary alcohol <=> Aldehyde. Primary alcohol + NAD+ <=> Aldehyde + NADH + H+ (R00623, EC 1.1.1.1). Catalysed by S-(hydroxymethyl)glutathione dehydrogenase / alcohol dehydrogenase: EGT29_16535, EGT29_21975.
Aldehyde <=> Fatty acid. Aldehyde + NAD+ + H2O <=> Fatty acid + NADH + H+ (R00631, EC 1.2.1.3). Catalysed by aldehyde dehydrogenase (NAD+): EGT29_08925, EGT29_10140, EGT29_10160, EGT29_24095.
Oxidized rubredoxin => Reduced rubredoxin. 2 Reduced rubredoxin + NAD+ + H+ <=> 2 Oxidized rubredoxin + NADH (R02000, EC 1.18.1.3). Catalysed by 3-phenylpropionate/trans-cinnamate dioxygenase ferredoxin reductase component: EGT29_02770, EGT29_07260, EGT29_22650.

## Modules complete in this genome
beta-Oxidation, acyl-CoA synthesis (M00086)
beta-Oxidation (M00087)
